Urate degradation in Actinomadura coerulea

Class: Purine metabolism. Proteins placed by automatic annotation (unreviewed entries).

Sub-pathway: (S)-allantoin from urate
Step 1 of 3: factor independent urate hydroxylase (EC 1.7.3.3). Genes: BKA00_007577 (A0A7X0G751)
  urate + O2 + H2O = 5-hydroxyisourate + H2O2 [RHEA:21368]
